Chlorella Ohadii GEM (fayazsoleymani/c_ohadii_GEM), a genome-scale metabolic model of Chlorella ohadii: subsystems with one or two reactions (part 4 of 7)

nitrate reduction II (assimilatory)
- NADH + nitrate + H+ -> NAD+ + nitrite + H2O in the cytoplasm. nitrate reductase (EC 1.7.1.1), encoded by KAI7840579.1 and KAI7840931.1.
- nitrite + 8 H+ + 6 Reduced-ferredoxins -> ammonium + 2 H2O + 6 Oxidized-ferredoxins in the cytoplasm. ferredoxin--nitrite reductase (EC 1.7.7.1), encoded by KAI7840578.1.

nitrate reduction VI (assimilatory)
- nitrite + 8 H+ + 6 Reduced-ferredoxins -> ammonium + 2 H2O + 6 Oxidized-ferredoxins in the cytoplasm. ferredoxin--nitrite reductase (EC 1.7.7.1), encoded by KAI7840578.1.
- NADP+ + H2O + L-glutamate -> 2-oxoglutarate + ammonium + NADPH + H+ in the cytoplasm. glutamate dehydrogenase (NADP-dependent);glutamate dehydrogenase 1 (NADP-dependent);L-glutamate:NADP+ oxidoreductase (deaminating);glutamate dehydrogenase 2 (NADP-dependent) (EC 1.4.1.4), encoded by KAI7836555.1 or KAI7837766.1 or KAI7840204.1 or KAI7843170.1.

adenosine deoxyribonucleotides de novo biosynthesis
- Red-Thioredoxin + ADP -> dADP + Ox-Thioredoxin + H2O in the cytoplasm. ADP reductase (EC 1.17.4.1), encoded by KAI7846232.1 or KAI7836306.1 or KAI7846233.1 or KAI7841796.1.
- dADP + ATP -> dATP + ADP in the cytoplasm. dADP kinase (EC 2.7.4.6), encoded by (KAI7844367.1 and KAI7845218.1) or KAI7840054.1.

adenosine deoxyribonucleotides de novo biosynthesis II
- Red-Thioredoxin + ADP -> dADP + Ox-Thioredoxin + H2O in the cytoplasm. ADP reductase (EC 1.17.4.1), encoded by KAI7846232.1 or KAI7836306.1 or KAI7846233.1 or KAI7841796.1.
- dADP + ATP -> dATP + ADP in the cytoplasm. dADP kinase (EC 2.7.4.6), encoded by (KAI7844367.1 and KAI7845218.1) or KAI7840054.1.

pyrethrin I biosynthesis
- (R,R)-chrysanthemal + NAD-P-OR-NOP + H2O -> (R,R)-chrysanthemate + NADH-P-OR-NOP + 2 H+ in the cytoplasm. trans-chrysanthemal dehydrogenase, encoded by KAI7838277.1.

phosphopantothenate biosynthesis II
- (R)-pantothenate + ATP -> (R)-4'-phosphopantothenate + H+ + ADP in the cytoplasm. pantothenate kinase (EC 2.7.1.33), encoded by KAI7844383.1.

superpathway of coenzyme A biosynthesis III (mammals)
- (R)-pantothenate + ATP -> (R)-4'-phosphopantothenate + H+ + ADP in the cytoplasm. pantothenate kinase (EC 2.7.1.33), encoded by KAI7844383.1.

fatty acid biosynthesis initiation (mitochondria)
- Acyl-carrier protein + malonyl-CoA -> CoA + Malonyl-[acyl-carrier protein] in the cytoplasm. [acp] S-malonyltransferase;malonyl CoA-acyl carrier protein transacylase;malonyl CoA-acyl carrier protein transacylase, mitochondrial;[acyl-carrier protein] S-malonyltransferase;malonyl-CoA:ACP transacylase;[acyl-carrier-protein] S-malonyltransferase, encoded by KAI7846366.1.
- malonyl-CoA + Acyl-carrier protein -> CoA + Malonyl-[acyl-carrier protein] in the mitochondrion. [acp] S-malonyltransferase;malonyl CoA-acyl carrier protein transacylase;malonyl CoA-acyl carrier protein transacylase, mitochondrial;[acyl-carrier protein] S-malonyltransferase;malonyl-CoA:ACP transacylase;[acyl-carrier-protein] S-malonyltransferase_mitochondrion, encoded by KAI7843773.1.

mupirocin biosynthesis
- Acyl-carrier protein + malonyl-CoA -> CoA + Malonyl-[acyl-carrier protein] in the cytoplasm. [acp] S-malonyltransferase;malonyl CoA-acyl carrier protein transacylase;malonyl CoA-acyl carrier protein transacylase, mitochondrial;[acyl-carrier protein] S-malonyltransferase;malonyl-CoA:ACP transacylase;[acyl-carrier-protein] S-malonyltransferase, encoded by KAI7846366.1.
- malonyl-CoA + Acyl-carrier protein -> CoA + Malonyl-[acyl-carrier protein] in the mitochondrion. [acp] S-malonyltransferase;malonyl CoA-acyl carrier protein transacylase;malonyl CoA-acyl carrier protein transacylase, mitochondrial;[acyl-carrier protein] S-malonyltransferase;malonyl-CoA:ACP transacylase;[acyl-carrier-protein] S-malonyltransferase_mitochondrion, encoded by KAI7843773.1.

alkane biosynthesis I
- Acyl-carrier protein + ATP + Long-Chain-Fatty-Acids -> AMP + Long-Chain-Acyl-ACPs + diphosphate in the cytoplasm. long-chain-fatty-acidmdash[acyl-carrier-protein] ligase (EC 6.2.1.20), encoded by KAI7835839.1 or KAI7845921.1.

iron reduction and absorption
- 2 Fe3-siderophores + NADH -> 2 Fe2-siderophores + H+ + NAD+ in the endoplasmicReticulum. ferric-chelate reductase (NADH);ferric chelate reductase, encoded by KAI7837696.1 or KAI7839460.1 or KAI7844008.1.

2-oxoglutarate decarboxylation to succinyl-CoA
- 2-oxoglutarate + Oxo-glutarate-dehydrogenase-lipoyl + H+ -> CO2 + Oxo-glutarate-dehydro-suc-DH-lipoyl in the cytoplasm. oxoglutarate dehydrogenase;2-oxoglutarate decarboxylase (EC 1.2.4.2), encoded by KAI7843660.1 or KAI7843659.1.

CO2 fixation into oxaloacetate (anaplerotic)
- CO2 + H2O -> H+ + hydrogencarbonate in the cytoplasm. beta-carbonic anhydrase;carbonate dehydratase (EC 4.2.1.1), encoded by KAI7838875.1 or KAI7839446.1 or KAI7846013.1 or KAI7846014.1.
- phosphoenolpyruvate + hydrogencarbonate -> phosphate + oxaloacetate in the cytoplasm. phosphoenolpyruvate carboxylase (EC 4.1.1.31), encoded by KAI7846334.1 or KAI7840424.1 or KAI7840423.1.

FR-900098 and FR-33289 antibiotics biosynthesis
- 2-oxoglutarate + FR-900098 + oxygen -> CO2 + FR-33289 + succinate in the cytoplasm. FR-33289 synthase, encoded by KAI7837013.1 or KAI7841501.1 or KAI7843623.1.

phytol salvage pathway
- CTP + phytol -> phytyl monophosphate + H+ + CDP in the endoplasmicReticulum. phytol kinase (EC 2.7.1.182), encoded by KAI7835882.1 or KAI7838586.1.

L-glutamate degradation VII (to butanoate)
- CoA + pyruvate + 2 Oxidized-ferredoxins -> acetyl-CoA + CO2 + H+ + 2 Reduced-ferredoxins in the cytoplasm. pyruvate:ferredoxin oxidoreductase;pyruvate synthase;pyruvate-ferredoxin oxidoreductase;pyruvate ferredoxin oxidoreductase (EC 1.2.7.1), encoded by KAI7839640.1.

isopropanol biosynthesis (engineered)
- CoA + pyruvate + 2 Oxidized-ferredoxins -> acetyl-CoA + CO2 + H+ + 2 Reduced-ferredoxins in the cytoplasm. pyruvate:ferredoxin oxidoreductase;pyruvate synthase;pyruvate-ferredoxin oxidoreductase;pyruvate ferredoxin oxidoreductase (EC 1.2.7.1), encoded by KAI7839640.1.

pyruvate fermentation to acetate I
- CoA + pyruvate + 2 Oxidized-ferredoxins -> acetyl-CoA + CO2 + H+ + 2 Reduced-ferredoxins in the cytoplasm. pyruvate:ferredoxin oxidoreductase;pyruvate synthase;pyruvate-ferredoxin oxidoreductase;pyruvate ferredoxin oxidoreductase (EC 1.2.7.1), encoded by KAI7839640.1.

pyruvate fermentation to acetate III
- CoA + pyruvate + 2 Oxidized-ferredoxins -> acetyl-CoA + CO2 + H+ + 2 Reduced-ferredoxins in the cytoplasm. pyruvate:ferredoxin oxidoreductase;pyruvate synthase;pyruvate-ferredoxin oxidoreductase;pyruvate ferredoxin oxidoreductase (EC 1.2.7.1), encoded by KAI7839640.1.

pyruvate fermentation to acetate VI
- CoA + pyruvate + 2 Oxidized-ferredoxins -> acetyl-CoA + CO2 + H+ + 2 Reduced-ferredoxins in the cytoplasm. pyruvate:ferredoxin oxidoreductase;pyruvate synthase;pyruvate-ferredoxin oxidoreductase;pyruvate ferredoxin oxidoreductase (EC 1.2.7.1), encoded by KAI7839640.1.
- ADP + phosphate + succinyl-CoA -> ATP + CoA + succinate in the mitochondrion. succinyl-CoA synthetase;succinyl-CoA ligase;succinate-CoA ligase;succinyl-CoA synthetase (ADP-forming);Succinyl-CoA ligase (EC 6.2.1.5), encoded by KAI7836378.1 and KAI7836379.1 and KAI7839672.1.

pyruvate fermentation to acetate VII
- CoA + pyruvate + 2 Oxidized-ferredoxins -> acetyl-CoA + CO2 + H+ + 2 Reduced-ferredoxins in the cytoplasm. pyruvate:ferredoxin oxidoreductase;pyruvate synthase;pyruvate-ferredoxin oxidoreductase;pyruvate ferredoxin oxidoreductase (EC 1.2.7.1), encoded by KAI7839640.1.

pyruvate fermentation to acetone
- CoA + pyruvate + 2 Oxidized-ferredoxins -> acetyl-CoA + CO2 + H+ + 2 Reduced-ferredoxins in the cytoplasm. pyruvate:ferredoxin oxidoreductase;pyruvate synthase;pyruvate-ferredoxin oxidoreductase;pyruvate ferredoxin oxidoreductase (EC 1.2.7.1), encoded by KAI7839640.1.

pyruvate fermentation to butanoate
- CoA + pyruvate + 2 Oxidized-ferredoxins -> acetyl-CoA + CO2 + H+ + 2 Reduced-ferredoxins in the cytoplasm. pyruvate:ferredoxin oxidoreductase;pyruvate synthase;pyruvate-ferredoxin oxidoreductase;pyruvate ferredoxin oxidoreductase (EC 1.2.7.1), encoded by KAI7839640.1.

pyruvate fermentation to butanol I
- CoA + pyruvate + 2 Oxidized-ferredoxins -> acetyl-CoA + CO2 + H+ + 2 Reduced-ferredoxins in the cytoplasm. pyruvate:ferredoxin oxidoreductase;pyruvate synthase;pyruvate-ferredoxin oxidoreductase;pyruvate ferredoxin oxidoreductase (EC 1.2.7.1), encoded by KAI7839640.1.

pyruvate fermentation to ethanol III
- CoA + pyruvate + 2 Oxidized-ferredoxins -> acetyl-CoA + CO2 + H+ + 2 Reduced-ferredoxins in the cytoplasm. pyruvate:ferredoxin oxidoreductase;pyruvate synthase;pyruvate-ferredoxin oxidoreductase;pyruvate ferredoxin oxidoreductase (EC 1.2.7.1), encoded by KAI7839640.1.
- CoA + NAD+ + Acetaldehyde -> acetyl-CoA + NADH + H+ in the cytoplasm. acylating aldehyde dehydrogenase;acetaldehyde dehydrogenase;acetaldehyde dehydrogenase (acetylating);acetaldehyde dehydrogenase (acylating) (EC 1.2.1.10), encoded by KAI7843832.1. Closed in the default model.

pyruvate fermentation to hexanol (engineered)
- CoA + pyruvate + 2 Oxidized-ferredoxins -> acetyl-CoA + CO2 + H+ + 2 Reduced-ferredoxins in the cytoplasm. pyruvate:ferredoxin oxidoreductase;pyruvate synthase;pyruvate-ferredoxin oxidoreductase;pyruvate ferredoxin oxidoreductase (EC 1.2.7.1), encoded by KAI7839640.1.

reductive monocarboxylic acid cycle
- CoA + pyruvate + 2 Oxidized-ferredoxins -> acetyl-CoA + CO2 + H+ + 2 Reduced-ferredoxins in the cytoplasm. pyruvate:ferredoxin oxidoreductase;pyruvate synthase;pyruvate-ferredoxin oxidoreductase;pyruvate ferredoxin oxidoreductase (EC 1.2.7.1), encoded by KAI7839640.1.
- acetyl-CoA + formate -> CoA + pyruvate in the cytoplasm. pyruvate formate lyase;pyruvate formate-lyase (EC 2.3.1.54), encoded by KAI7843502.1.

acylceramide biosynthesis
- triacontanoate + oxygen + Red-NADPH-Hemoprotein-Reductases -> 30-hydroxytriacontanoate + H2O + Ox-NADPH-Hemoprotein-Reductases in the endoplasmicReticulum. triacontanoate omega-hydroxylase (EC 1.14.14.177), encoded by KAI7841363.1.

lipoate biosynthesis and incorporation I
- Lipoyl-Protein-L-Lysine + Octanoyl-ACPs -> Acyl-carrier protein + Octanoylated-domains + H+ in the cytoplasm. LIPoyl ligase 2;octanoyl transferase (EC 2.3.1.181), encoded by KAI7838568.1 or KAI7845646.1.
- Fe4S4-Cluster-Protein + Octanoylated-domains + 2 S-adenosyl-L-methionine + 6 H+ + 2 Reduced-ferredoxins -> 2 sulfide(2-) + Dihydro-Lipoyl-Proteins + 4 Fe2+ + Iron-Sulfur-Cluster-Scaffold-Proteins + 2 5'-deoxyadenosine + 2 L-methionine + 2 Oxidized-ferredoxins in the cytoplasm. lipoyl synthase (EC 2.8.1.8), encoded by KAI7835371.1 and KAI7838168.1.

lipoate biosynthesis and incorporation II
- Fe4S4-Cluster-Protein + Octanoylated-domains + 2 S-adenosyl-L-methionine + 6 H+ + 2 Reduced-ferredoxins -> 2 sulfide(2-) + Dihydro-Lipoyl-Proteins + 4 Fe2+ + Iron-Sulfur-Cluster-Scaffold-Proteins + 2 5'-deoxyadenosine + 2 L-methionine + 2 Oxidized-ferredoxins in the cytoplasm. lipoyl synthase (EC 2.8.1.8), encoded by KAI7835371.1 and KAI7838168.1.

lipoate biosynthesis and incorporation III (Bacillus)
- Fe4S4-Cluster-Protein + Octanoylated-domains + 2 S-adenosyl-L-methionine + 6 H+ + 2 Reduced-ferredoxins -> 2 sulfide(2-) + Dihydro-Lipoyl-Proteins + 4 Fe2+ + Iron-Sulfur-Cluster-Scaffold-Proteins + 2 5'-deoxyadenosine + 2 L-methionine + 2 Oxidized-ferredoxins in the cytoplasm. lipoyl synthase (EC 2.8.1.8), encoded by KAI7835371.1 and KAI7838168.1.

(5Z)-dodecenoate biosynthesis I
- b-Hydroxy-cis-D5-dodecenoyl-ACPs -> Trans-D3-cis-D5-dodecenoyl-ACPs + H2O in the chloroplast. 3-hydroxy cis Delta5-dodecenoyl-[acp] dehydratase (EC 4.2.1.59), encoded by KAI7835759.1.
- Beta-hydroxydecanoyl-ACPs -> Trans-D2-decenoyl-ACPs + H2O in the chloroplast. (R)-3-hydroxydecanoyl-[acp] dehydratase;(3R)-3-hydroxydecanoyl-[acyl-carrier protein] dehydratase;3-hydroxydecanoyl-[acp] dehydrase;(3R)-3-hydroxydecanoyl-[acp] dehydratase;(R)3-hydroxydecenoyl-[acp]-[acyl-carrier protein]hydro-lyase (trans-Delta2-decenoyl-[acyl-carrier-protein]-forming) (EC 4.2.1.59), encoded by KAI7835759.1.

(5Z)-dodecenoate biosynthesis II
- b-Hydroxy-cis-D5-dodecenoyl-ACPs -> Trans-D3-cis-D5-dodecenoyl-ACPs + H2O in the chloroplast. 3-hydroxy cis Delta5-dodecenoyl-[acp] dehydratase (EC 4.2.1.59), encoded by KAI7835759.1.

glutathione degradation (DUG pathway - yeast)
- H2O + glutathione -> L-glutamate + L-cysteinylglycine in the mitochondrion. glutathione gamma-glutamate hydrolase;(glutathion gamma-glutamyl hydrolase;glutathione hydrolase (EC 3.4.19.13), encoded by KAI7838520.1.

brassicicene C biosynthesis
- isopentenyl diphosphate + (2E,6E)-farnesyl diphosphate -> geranylgeranyl diphosphate + diphosphate in the thylakoidPlastid. omega,E,E,E-geranyl-geranyl diphosphate synthase;farnesyltranstransferase;geranylgeranyl pyrophosphate synthase;geranylgeranyl diohosphate synthase;geranylgeranyl diphosphate synthase;fusicoccadiene synthase (EC 2.5.1.29), encoded by KAI7838529.1.

fusicoccin A biosynthesis
- isopentenyl diphosphate + (2E,6E)-farnesyl diphosphate -> geranylgeranyl diphosphate + diphosphate in the thylakoidPlastid. omega,E,E,E-geranyl-geranyl diphosphate synthase;farnesyltranstransferase;geranylgeranyl pyrophosphate synthase;geranylgeranyl diohosphate synthase;geranylgeranyl diphosphate synthase;fusicoccadiene synthase (EC 2.5.1.29), encoded by KAI7838529.1.

geranylgeranyl diphosphate biosynthesis
- isopentenyl diphosphate + (2E,6E)-farnesyl diphosphate -> geranylgeranyl diphosphate + diphosphate in the thylakoidPlastid. omega,E,E,E-geranyl-geranyl diphosphate synthase;farnesyltranstransferase;geranylgeranyl pyrophosphate synthase;geranylgeranyl diohosphate synthase;geranylgeranyl diphosphate synthase;fusicoccadiene synthase (EC 2.5.1.29), encoded by KAI7838529.1.

ophiobolin F biosynthesis
- isopentenyl diphosphate + (2E,6E)-farnesyl diphosphate -> geranylgeranyl diphosphate + diphosphate in the thylakoidPlastid. omega,E,E,E-geranyl-geranyl diphosphate synthase;farnesyltranstransferase;geranylgeranyl pyrophosphate synthase;geranylgeranyl diohosphate synthase;geranylgeranyl diphosphate synthase;fusicoccadiene synthase (EC 2.5.1.29), encoded by KAI7838529.1.

paspaline biosynthesis
- isopentenyl diphosphate + (2E,6E)-farnesyl diphosphate -> geranylgeranyl diphosphate + diphosphate in the thylakoidPlastid. omega,E,E,E-geranyl-geranyl diphosphate synthase;farnesyltranstransferase;geranylgeranyl pyrophosphate synthase;geranylgeranyl diohosphate synthase;geranylgeranyl diphosphate synthase;fusicoccadiene synthase (EC 2.5.1.29), encoded by KAI7838529.1.

plaunotol biosynthesis
- isopentenyl diphosphate + (2E,6E)-farnesyl diphosphate -> geranylgeranyl diphosphate + diphosphate in the thylakoidPlastid. omega,E,E,E-geranyl-geranyl diphosphate synthase;farnesyltranstransferase;geranylgeranyl pyrophosphate synthase;geranylgeranyl diohosphate synthase;geranylgeranyl diphosphate synthase;fusicoccadiene synthase (EC 2.5.1.29), encoded by KAI7838529.1.

arsenate detoxification IV (mycothiol)
- arsenate + mycothiol -> mycothiol-arsenate conjugate + H2O in the lysosomeVacuole. mycothiol-arsenate ligase (EC 2.8.4.2), encoded by KAI7841530.1.

solasodine glycosylation
- UDP-alpha-D-glucose + solasodine -> solasodine 3-O-beta-D-glucoside + UDP + H+ in the cytoplasm. soladodine glucosyltransferase;solasodine 3-O-glucosyltransferase (EC 2.4.1.173), encoded by KAI7841768.1.

aurachin A, B, C and D biosynthesis
- aurachin B + NADH-P-OR-NOP + oxygen + H+ -> aurachin B epoxide + NAD-P-OR-NOP + H2O in the cytoplasm. aurachin B monooxygenase, encoded by KAI7837614.1.

ectoine degradation
- H2O + NAD+ + L-aspartate 4-semialdehyde -> 2 H+ + NADH + L-aspartate in the endoplasmicReticulum. aspartate-semialdehyde dehydrogenase (non-phosphorylating), encoded by KAI7843680.1.

chlorophyll a biosynthesis I
- chlorophyllide a + phytyl diphosphate + H+ -> chlorophyll a + diphosphate in the chloroplast. chlorophyll synthetase;chlorophyllide-a:phytyl-diphosphate phytyltransferase (EC 2.5.1.62), encoded by KAI7843203.1.
- 3,8-divinyl chlorophyllide a + H+ + NADPH -> NADP+ + chlorophyllide a in the mitochondrion. 3,8-divinyl-chlorophyllide 8-vinyl reductase;3,8-divinyl chlorophyllide a 8-vinyl-reductase (NADPH) (EC 1.3.1.75), encoded by KAI7839258.1.

chlorophyll a biosynthesis III
- chlorophyllide a + phytyl diphosphate + H+ -> chlorophyll a + diphosphate in the chloroplast. chlorophyll synthetase;chlorophyllide-a:phytyl-diphosphate phytyltransferase (EC 2.5.1.62), encoded by KAI7843203.1.

oleate biosynthesis IV (anaerobic)
- R-3-hydroxydodecanoyl-ACPs -> Dodec-2-enoyl-ACPs + H2O in the chloroplast. (R)-3-hydroxydodecanoyl-[acp] dehydratase;(3R)-3-hydroxydodecanoyl-[acyl-carrier protein] dehydratase;(3R)-3-hydroxydodecanoyl dehydratase;(3R)-3-hydroxydodecanoyl-[acp] dehydratase;(R)3-hydroxydodecanoyl-[acp]-[acyl-carrier protein]hydro-lyase (trans-dodeca-2-enoyl-[acyl-carrier-protein]-forming) (EC 4.2.1.59), encoded by KAI7835759.1.

nicotinate degradation III
- (2R,3S)-2,3-dimethylmalate -> propanoate + pyruvate in the lysosomeVacuole. 2,3-dimethylmalate lyase (EC 4.1.3.32), encoded by KAI7841086.1 or KAI7841087.1.

alpha-linolenate biosynthesis I (plants and red algae)
- 2 Reduced-ferredoxins + 2 H+ + oxygen + Linoleoyl-groups -> Alpha-linolenoyl-groups + 2 Oxidized-ferredoxins + 2 H2O in the thylakoidPlastid. linolenoyl-lipid 15-desaturase (EC 1.14.19.35), encoded by KAI7841385.1.

nitrite reduction (hemoglobin)
- Ferrohemoglobins + H+ + nitrite -> Ferrihemoglobins + OH- + nitric oxide in the chloroplast. nitrite reducase;nitrate reductase, encoded by KAI7846251.1.
- 2 Ferrohemoglobins + 2 H+ + hydroxylamine -> 2 Ferrihemoglobins + OH- + ammonium in the chloroplast. hydroxylamine reductase, encoded by KAI7846251.1.

ketogenesis
- (S)-3-hydroxy-3-methylglutaryl-CoA -> acetoacetate + acetyl-CoA in the endoplasmicReticulum. hydroxymethylglutaryl-CoA lyase (EC 4.1.3.4), encoded by KAI7844544.1.

mevalonate degradation
- (S)-3-hydroxy-3-methylglutaryl-CoA -> acetoacetate + acetyl-CoA in the endoplasmicReticulum. hydroxymethylglutaryl-CoA lyase (EC 4.1.3.4), encoded by KAI7844544.1.

7-(3-amino-3-carboxypropyl)-wyosine biosynthesis
- Guanine37-in-tRNAPhe + S-adenosyl-L-methionine -> S-adenosyl-L-homocysteine + tRNAPhe-Containing-N1-Methylguanine-37 + H+ in the cytoplasm. tRNAPhe (guanine37-N1)-methyltransferase;tRNA (guanine37-N1)-methyltransferase (EC 2.1.1.228), encoded by KAI7840974.1.

methylwyosine biosynthesis
- Guanine37-in-tRNAPhe + S-adenosyl-L-methionine -> S-adenosyl-L-homocysteine + tRNAPhe-Containing-N1-Methylguanine-37 + H+ in the cytoplasm. tRNAPhe (guanine37-N1)-methyltransferase;tRNA (guanine37-N1)-methyltransferase (EC 2.1.1.228), encoded by KAI7840974.1.

delta-carotene biosynthesis
- all-trans-lycopene -> delta-carotene in the chloroplast. trans-lycopene epsilon-cyclase;lycopene epsilon cyclase (EC 5.5.1.18), encoded by KAI7843885.1 or KAI7843886.1.

guanosine nucleotides degradation I
- xanthosine + H2O -> D-Ribofuranose + xanthine in the cytoplasm. xanthosine nucleosidase (EC 3.2.2.1), encoded by KAI7841493.1.
- H2O + GMP -> guanosine + phosphate in the cytoplasm. 5'-GMP-nucleotidase;guanosine-5'-phosphate phosphohydrolase;GMP 5'-nucleotidase (EC 3.1.3.5), encoded by KAI7836112.1 or KAI7837934.1.

NADH repair
- (S)-NADHX + ATP -> NADH + phosphate + H+ + ADP in the cytoplasm. ATP-dependent NADH-hydrate dehydratase (EC 4.2.1.93), encoded by KAI7842630.1.

cardiolipin and phosphatidylethanolamine biosynthesis (Xanthomonas)
- CDPDIACYLGLYCEROL + L-1-PHOSPHATIDYL-GLYCEROL -> CARDIOLIPIN + H+ + CMP in the endoplasmicReticulum. cardiolipin synthase (EC 2.7.8.41), encoded by KAI7837353.1.

pyrimidine nucleobases salvage I
- 5-phospho-alpha-D-ribose 1-diphosphate + uracil -> diphosphate + UMP in the cytoplasm. uracil phosphoribosyltransferase (EC 2.4.2.9), encoded by KAI7845573.1 or KAI7839002.1.

phosphatidylethanolamine biosynthesis II
- H+ + CTP + O-phosphoethanolamine -> CDP-ethanolamine + diphosphate in the mitochondrion. CTP:ethanolaminephosphate cytidylyltransferase;ethanolamine-phosphate cytidylyltransferase (EC 2.7.7.14), encoded by KAI7838527.1.
- ATP + ethanolamine -> H+ + ADP + O-phosphoethanolamine in the cytoplasm. ethanolamine kinase (EC 2.7.1.82), encoded by KAI7845556.1 or KAI7844619.1.

[2Fe-2S] iron-sulfur cluster biosynthesis
- L-cysteine + L-Cysteine-Desulfurases -> L-alanine + Persulfurated-L-cysteine-desulfurases in the cytoplasm. L-cysteine desulfurase (EC 2.8.1.7), encoded by KAI7844863.1.

putrescine degradation I
- 4-aminobutanal + NAD+ + H2O -> 4-aminobutanoate + NADH + 2 H+ in the cytoplasm. 4-aminobutyraldehyde dehydrogenase;gamma-aminobutyraldehyde dehydrogenase;4-trimethylaminobutyraldehyde dehydrogenase (EC 1.2.1.19), encoded by KAI7837126.1.

putrescine degradation IV
- oxygen + putrescine + H2O -> 4-aminobutanal + ammonium + hydrogen peroxide in the cytoplasm. putrescine oxidase (EC 1.4.3.10), encoded by KAI7844054.1.
- 4-aminobutanal + NAD+ + H2O -> 4-aminobutanoate + NADH + 2 H+ in the cytoplasm. 4-aminobutyraldehyde dehydrogenase;gamma-aminobutyraldehyde dehydrogenase;4-trimethylaminobutyraldehyde dehydrogenase (EC 1.2.1.19), encoded by KAI7837126.1.

putrescine degradation V
- 4-aminobutanal + NAD+ + H2O -> 4-aminobutanoate + NADH + 2 H+ in the cytoplasm. 4-aminobutyraldehyde dehydrogenase;gamma-aminobutyraldehyde dehydrogenase;4-trimethylaminobutyraldehyde dehydrogenase (EC 1.2.1.19), encoded by KAI7837126.1.

methylglyoxal degradation I
- (R)-S-lactoylglutathione + H2O -> (R)-lactate + glutathione + H+ in the cytoplasm. hydroxyacylglutathione hydrolase;S-lactoylglutathione hydrolase;glyoxalase II (cytoplasmic) (EC 3.1.2.6), encoded by KAI7842211.1 or KAI7840878.1.

phycocyanobilin biosynthesis
- (Z,Z)-biliverdin-IX alpha + 4 H+ + 4 Reduced-ferredoxins -> (2R,3Z)-phycocyanobilin + 4 Oxidized-ferredoxins in the cytoplasm. phycocyanobilin:ferredoxin oxidoreductase (EC 1.3.7.5), encoded by KAI7844580.1.
- 8 H+ + 3 oxygen + 6 Reduced-ferredoxins + protoheme -> 3 H2O + 6 Oxidized-ferredoxins + carbon monoxide + (Z,Z)-biliverdin-IX alpha + Fe2+ in the chloroplast. heme oxygenase (EC 1.14.15.20), encoded by KAI7836606.1.

phycoviolobilin biosynthesis
- (Z,Z)-biliverdin-IX alpha + 4 H+ + 4 Reduced-ferredoxins -> (2R,3Z)-phycocyanobilin + 4 Oxidized-ferredoxins in the cytoplasm. phycocyanobilin:ferredoxin oxidoreductase (EC 1.3.7.5), encoded by KAI7844580.1.
- 8 H+ + 3 oxygen + 6 Reduced-ferredoxins + protoheme -> 3 H2O + 6 Oxidized-ferredoxins + carbon monoxide + (Z,Z)-biliverdin-IX alpha + Fe2+ in the chloroplast. heme oxygenase (EC 1.14.15.20), encoded by KAI7836606.1.

pyruvate fermentation to acetate IV
- acetyl-CoA + formate -> CoA + pyruvate in the cytoplasm. pyruvate formate lyase;pyruvate formate-lyase (EC 2.3.1.54), encoded by KAI7843502.1.

pyruvate fermentation to ethanol I
- CoA + NAD+ + Acetaldehyde -> acetyl-CoA + NADH + H+ in the cytoplasm. acylating aldehyde dehydrogenase;acetaldehyde dehydrogenase;acetaldehyde dehydrogenase (acetylating);acetaldehyde dehydrogenase (acylating) (EC 1.2.1.10), encoded by KAI7843832.1. Closed in the default model.
- acetyl-CoA + formate -> CoA + pyruvate in the cytoplasm. pyruvate formate lyase;pyruvate formate-lyase (EC 2.3.1.54), encoded by KAI7843502.1.

phosalacine biosynthesis
- H+ + ATP + L-alanine -> (L-alanyl)adenylate + diphosphate in the endoplasmicReticulum. L-alanine adenylyltransferase, encoded by KAI7835888.1.
- (L-alanyl)adenylate + PhsB -> L-Alanyl-PhsB + H+ + AMP in the endoplasmicReticulum. L-alanine carrier protein, encoded by KAI7835888.1.

phosphinothricin tripeptide biosynthesis
- H+ + ATP + L-alanine -> (L-alanyl)adenylate + diphosphate in the endoplasmicReticulum. L-alanine adenylyltransferase, encoded by KAI7835888.1.
- (L-alanyl)adenylate + PhsB -> L-Alanyl-PhsB + H+ + AMP in the endoplasmicReticulum. L-alanine carrier protein, encoded by KAI7835888.1.

cyanidin 3,7-diglucoside polyacylation biosynthesis
- cyanidin 3,7-di-O-beta-D-glucoside + 1-O-4-hydroxybenzoyl-beta-D-glucose -> cyanidin 3-O-glucoside-7-O-(6-O-(p-hydroxybenzoyl)-glucoside) + Glucopyranose in the cytoplasm. cyanidin 7-O-glucoside acyltransferase(acyl-glucose dependent), encoded by KAI7836241.1.
- 1-O-4-hydroxybenzoyl-beta-D-glucose + cyanidin 3-O-glucoside-7-O-(6-O-(4-O-(glucosyl)-oxybenzoyl)-glucoside) -> cyanidin 3-O-glucoside-7-O-(6-O-(4-O-(6-O-(p-hydroxybenzoyl)-glucosyl)-oxybenzoyl)-glucoside) + Glucopyranose in the cytoplasm. cyanidin 7-O-(6-O-(4-O-(glucosyl)-oxybenzoyl)-glucoside) acyltransferase (acyl-glucose dependent), encoded by KAI7836241.1.

ammonia oxidation II (anaerobic)
- nitrite + 2 H+ + Cytochromes-C-Reduced -> H2O + Cytochromes-C-Oxidized + nitric oxide in the cytoplasm. nitrite reductase (NO-forming) (EC 1.7.2.1), encoded by KAI7844064.1.

nitrate reduction VII (denitrification)
- nitrite + 2 H+ + Cytochromes-C-Reduced -> H2O + Cytochromes-C-Oxidized + nitric oxide in the cytoplasm. nitrite reductase (NO-forming) (EC 1.7.2.1), encoded by KAI7844064.1.

nitrifier denitrification
- nitrite + 2 H+ + Cytochromes-C-Reduced -> H2O + Cytochromes-C-Oxidized + nitric oxide in the cytoplasm. nitrite reductase (NO-forming) (EC 1.7.2.1), encoded by KAI7844064.1.

nitrite-dependent anaerobic methane oxidation
- nitrite + 2 H+ + Cytochromes-C-Reduced -> H2O + Cytochromes-C-Oxidized + nitric oxide in the cytoplasm. nitrite reductase (NO-forming) (EC 1.7.2.1), encoded by KAI7844064.1.

L-glutamate biosynthesis III
- NADP+ + H2O + L-glutamate -> 2-oxoglutarate + ammonium + NADPH + H+ in the cytoplasm. glutamate dehydrogenase (NADP-dependent);glutamate dehydrogenase 1 (NADP-dependent);L-glutamate:NADP+ oxidoreductase (deaminating);glutamate dehydrogenase 2 (NADP-dependent) (EC 1.4.1.4), encoded by KAI7836555.1 or KAI7837766.1 or KAI7840204.1 or KAI7843170.1.

nitrate reduction V (assimilatory)
- NADP+ + H2O + L-glutamate -> 2-oxoglutarate + ammonium + NADPH + H+ in the cytoplasm. glutamate dehydrogenase (NADP-dependent);glutamate dehydrogenase 1 (NADP-dependent);L-glutamate:NADP+ oxidoreductase (deaminating);glutamate dehydrogenase 2 (NADP-dependent) (EC 1.4.1.4), encoded by KAI7836555.1 or KAI7837766.1 or KAI7840204.1 or KAI7843170.1.
- NADPH + nitrate + H+ -> NADP+ + nitrite + H2O in the cytoplasm. nitrate reductase (EC 1.7.1.3), encoded by KAI7840579.1 and KAI7840931.1.

prenylated FMNH2 biosynthesis
- prenol + ATP -> prenyl phosphate + H+ + ADP in the cytoplasm. isopentenol kinase (EC 2.7.1.32), encoded by KAI7844450.1.

L-glutamine degradation I
- L-glutamine + H2O -> L-glutamate + ammonium in the mitochondrion. glutaminase;glutaminase B (EC 3.5.1.38, 3.5.1.2), encoded by KAI7846082.1 or KAI7840705.1.

8-amino-7-oxononanoate biosynthesis I
- 3-Hydroxyglutaryl-ACP-methyl-ester -> Enoylglutaryl-ACP-methyl-esters + H2O in the chloroplast. 3-hydroxyglutaryl-[acp] methyl ester dehydratase (EC 4.2.1.59), encoded by KAI7835759.1.
- 3-hydroxypimeloyl-ACP-methyl-esters -> Enoylpimeloyl-ACP-methyl-esters + H2O in the chloroplast. 3-hydroxypimeloyl-[acp] methyl ester dehydratase (EC 4.2.1.59), encoded by KAI7835759.1.

triacylglycerol degradation
- H2O + Triacylglycerols -> Fatty-Acids + H+ + DIACYLGLYCEROL in the mitochondrion. triacylglycerol lipase;hormone-sensitive lipase;TGL1 (EC 3.1.1.34, 3.1.1.3), encoded by KAI7838318.1 or KAI7838584.1 or KAI7838626.1 or KAI7844766.1.

10-cis-heptadecenoyl-CoA degradation (yeast)
- (2E,4Z)-undeca-2,4-dienoyl-CoA + H+ + NADPH -> (3E)-undec-3-enoyl-CoA + NADP+ in the peroxisome. 2,4-dienoyl-CoA reductase (EC 1.3.1.124), encoded by KAI7845923.1.

protein O-mannosylation II (mammals, core M1 and core M2)
- DOLICHOLP + GDP-alpha-D-mannose -> CPD-171 + GDP in the endoplasmicReticulum. dolichyl-phosphate mannose synthase;dolichol phosphate mannose synthase;dolichyl-phosphate beta-D-mannosyltransferase (EC 2.4.1.83), encoded by KAI7843431.1.

protein O-mannosylation III (mammals, core M3)
- DOLICHOLP + GDP-alpha-D-mannose -> CPD-171 + GDP in the endoplasmicReticulum. dolichyl-phosphate mannose synthase;dolichol phosphate mannose synthase;dolichyl-phosphate beta-D-mannosyltransferase (EC 2.4.1.83), encoded by KAI7843431.1.

acyl carrier protein activation
- All-apo-ACPs + CoA -> adenosine 3',5'-bisphosphate + All-holo-ACPs + H+ in the cytoplasm. CoA:apo-[acyl-carrier protein]-pantetheinephosphotransferase;holo-[acyl-carrier-protein] synthase;holo-[acyl carrier protein] synthase;4'-phosphopantetheinyl transferase (EC 2.7.8.7), encoded by KAI7845807.1.

acyl carrier protein metabolism
- All-apo-ACPs + CoA -> adenosine 3',5'-bisphosphate + All-holo-ACPs + H+ in the cytoplasm. CoA:apo-[acyl-carrier protein]-pantetheinephosphotransferase;holo-[acyl-carrier-protein] synthase;holo-[acyl carrier protein] synthase;4'-phosphopantetheinyl transferase (EC 2.7.8.7), encoded by KAI7845807.1.

phosphate acquisition
- Orthophosphoric-Monoesters + H2O -> phosphate + Alcohols in the cytoplasm. purple acid phosphatase;acid phosphatase / phosphotransferase (EC 3.1.3.2), encoded by KAI7838262.1 or KAI7841497.1 or KAI7845099.1.

UDP-alpha-D-glucose biosynthesis I
- D-glucopyranose-6-phosphate -> alpha-D-glucopyranose 1-phosphate in the cytoplasm. phosphoglucomutase;alpha-phosphoglucomutase (EC 5.4.2.2), encoded by KAI7841900.1 and KAI7844144.1.
- alpha-D-glucopyranose 1-phosphate + UTP + H+ -> UDP-alpha-D-glucose + diphosphate in the cytoplasm. UDP-glucose pyrophosphorylase;UTPmdashglucose-1-phosphate uridylyltransferase;UTP-glucose-1-phosphate uridylyltransferase;UTP:glucose-1-phosphate uridylyltransferase;UDP-D-glucose pyrophosphorylase;UTP--glucose-1-phosphate uridylyltransferase;UDP-galactose/glucose pyrophosphorylase (EC 2.7.7.64, 2.7.7.9), encoded by (KAI7842572.1 and KAI7845109.1) or KAI7840151.1.

stachyose degradation
- alpha-D-glucopyranose 1-phosphate + UTP + H+ -> UDP-alpha-D-glucose + diphosphate in the cytoplasm. UDP-glucose pyrophosphorylase;UTPmdashglucose-1-phosphate uridylyltransferase;UTP-glucose-1-phosphate uridylyltransferase;UTP:glucose-1-phosphate uridylyltransferase;UDP-D-glucose pyrophosphorylase;UTP--glucose-1-phosphate uridylyltransferase;UDP-galactose/glucose pyrophosphorylase (EC 2.7.7.64, 2.7.7.9), encoded by (KAI7842572.1 and KAI7845109.1) or KAI7840151.1.
- UDP-alpha-D-glucose -> UDP-alpha-D-galactose in the cytoplasm. UDP-glucose-4-epimerase;UDP-galactose 4-epimerase;UDP-glucose 4-epimerase;UDP-D-glucose/UDP-D-galactose 4-epimerase (EC 5.1.3.2), encoded by KAI7836415.1.

thioredoxin pathway
- NADPH + Ox-Thioredoxin + H+ -> NADP+ + Red-Thioredoxin in the cytoplasm. thioredoxin reductase (EC 1.8.1.9), encoded by (KAI7844094.1 and KAI7845690.1) or KAI7841322.1.

bacteriochlorophyll a biosynthesis
- 3,8-divinyl chlorophyllide a + H+ + NADPH -> NADP+ + chlorophyllide a in the mitochondrion. 3,8-divinyl-chlorophyllide 8-vinyl reductase;3,8-divinyl chlorophyllide a 8-vinyl-reductase (NADPH) (EC 1.3.1.75), encoded by KAI7839258.1.

bacteriochlorophyll c biosynthesis
- 3,8-divinyl chlorophyllide a + H+ + NADPH -> NADP+ + chlorophyllide a in the mitochondrion. 3,8-divinyl-chlorophyllide 8-vinyl reductase;3,8-divinyl chlorophyllide a 8-vinyl-reductase (NADPH) (EC 1.3.1.75), encoded by KAI7839258.1.

bacteriochlorophyll d biosynthesis
- 3,8-divinyl chlorophyllide a + H+ + NADPH -> NADP+ + chlorophyllide a in the mitochondrion. 3,8-divinyl-chlorophyllide 8-vinyl reductase;3,8-divinyl chlorophyllide a 8-vinyl-reductase (NADPH) (EC 1.3.1.75), encoded by KAI7839258.1.

bacteriochlorophyll e biosynthesis
- 3,8-divinyl chlorophyllide a + H+ + NADPH -> NADP+ + chlorophyllide a in the mitochondrion. 3,8-divinyl-chlorophyllide 8-vinyl reductase;3,8-divinyl chlorophyllide a 8-vinyl-reductase (NADPH) (EC 1.3.1.75), encoded by KAI7839258.1.

lupulone and humulone biosynthesis
- phlorisovalerophenone + prenyl diphosphate -> 4-prenylphlorisovalerophenone + H+ + diphosphate in the chloroplast. phlorisovalerophenone prenyltransferase;phlorisovalerophenone dimethylallyltransferase (EC 2.5.1.136), encoded by KAI7839417.1.

sulfide oxidation IV (mitochondria)
- oxygen + sulfite + H2O -> hydrogen peroxide + sulfate in the cytoplasm. sulfite oxidase (EC 1.8.3.1), encoded by KAI7843652.1 or KAI7843653.1 or KAI7842057.1 or KAI7842056.1.

sulfite oxidation IV
- oxygen + sulfite + H2O -> hydrogen peroxide + sulfate in the cytoplasm. sulfite oxidase (EC 1.8.3.1), encoded by KAI7843652.1 or KAI7843653.1 or KAI7842057.1 or KAI7842056.1.

palmitoleate biosynthesis II (plants and bacteria)
- oxygen + Palmitoyl-ACPs + 2 H+ + 2 Reduced-ferredoxins -> Palmitoleoyl-ACPs + 2 H2O + 2 Oxidized-ferredoxins in the cytoplasm. stearoyl-[acp] 9-desaturase;palmitoyl-[acyl-carrier-protein] 9-desaturase (EC 1.14.19.2), encoded by KAI7835365.1 and KAI7842369.1.
- Palmitoleoyl-ACPs + H2O -> Acyl-carrier protein + palmitoleate + H+ in the cytoplasm. palmitoleoyl-[acp] thioesterase (EC 3.1.2.14), encoded by KAI7839418.1.

(2S,3E)-2-amino-4-methoxy-but-3-enoate biosynthesis
- H+ + ATP + L-alanine -> (L-alanyl)adenylate + diphosphate in the endoplasmicReticulum. L-alanine adenylyltransferase, encoded by KAI7835888.1.

hydroxylated fatty acid biosynthesis (plants)
- lesqueroloyl-CoA + Glycerolipids -> CPD-17400 + CoA in the endoplasmicReticulum. lysophospholipid lesqueroloyltransferase (EC 2.3.1.23), encoded by KAI7837279.1.

methanol oxidation to formaldehyde IV
- 2 hydrogen peroxide -> oxygen + 2 H2O in the peroxisome. catalase (EC 1.11.1.6, 1.11.1.21), encoded by KAI7838757.1.

sulfur reduction III
- S0 + NADH-P-OR-NOP + H+ -> hydrogen sulfide + NAD-P-OR-NOP in the cytoplasm. NAD(P)H sulfur oxidoreductase (EC 1.8.1.18), encoded by KAI7840885.1.

3-amino-4,7-dihydroxy-coumarin biosynthesis
- Beta-OH-Tyr-S-NovH + NADP+ -> Beta-keto-Tyr-S-NovH + H+ + NADPH in the mitochondrion. beta-hydroxy-L-tyrosine-[NovH] dehydrogenase, encoded by KAI7841105.1.

ribose phosphorylation
- D-Ribofuranose + ATP -> CPD-15317 + H+ + ADP in the cytoplasm. ribokinase (EC 2.7.1.15), encoded by KAI7836988.1 or KAI7841580.1.

berberine biosynthesis
- oxygen + (S)-reticuline -> hydrogen peroxide + (S)-scoulerine + H+ in the cytoplasm. reticuline oxidase;(S)-reticuline oxidase (EC 1.21.3.3), encoded by KAI7835327.1.

coptisine biosynthesis
- oxygen + (S)-reticuline -> hydrogen peroxide + (S)-scoulerine + H+ in the cytoplasm. reticuline oxidase;(S)-reticuline oxidase (EC 1.21.3.3), encoded by KAI7835327.1.

epiberberine biosynthesis
- oxygen + (S)-reticuline -> hydrogen peroxide + (S)-scoulerine + H+ in the cytoplasm. reticuline oxidase;(S)-reticuline oxidase (EC 1.21.3.3), encoded by KAI7835327.1.

palmatine biosynthesis
- oxygen + (S)-reticuline -> hydrogen peroxide + (S)-scoulerine + H+ in the cytoplasm. reticuline oxidase;(S)-reticuline oxidase (EC 1.21.3.3), encoded by KAI7835327.1.

D-cycloserine biosynthesis
- acetyl-CoA + L-serine -> CoA + O-acetyl-L-serine in the cytoplasm. serine acetyltransferase;serine O-acetyltransferase (EC 2.3.1.30), encoded by KAI7845689.1 or (KAI7841999.1 and KAI7845688.1).

L-cysteine biosynthesis I
- acetyl-CoA + L-serine -> CoA + O-acetyl-L-serine in the cytoplasm. serine acetyltransferase;serine O-acetyltransferase (EC 2.3.1.30), encoded by KAI7845689.1 or (KAI7841999.1 and KAI7845688.1).
- hydrogen sulfide + O-acetyl-L-serine -> acetate + L-cysteine + H+ in the cytoplasm. O-acetylserine sulfhydrylase;cysteine synthase;L-cysteine synthase_cytoplasm (EC 2.5.1.47), encoded by KAI7838295.1 or KAI7835790.1 or KAI7844831.1 or KAI7840072.1 or KAI7843704.1.

L-cysteine biosynthesis VII (from S-sulfo-L-cysteine)
- acetyl-CoA + L-serine -> CoA + O-acetyl-L-serine in the cytoplasm. serine acetyltransferase;serine O-acetyltransferase (EC 2.3.1.30), encoded by KAI7845689.1 or (KAI7841999.1 and KAI7845688.1).

N-3-oxalyl-L-2,3-diaminopropanoate biosynthesis
- acetyl-CoA + L-serine -> CoA + O-acetyl-L-serine in the cytoplasm. serine acetyltransferase;serine O-acetyltransferase (EC 2.3.1.30), encoded by KAI7845689.1 or (KAI7841999.1 and KAI7845688.1).

cis-vaccenate biosynthesis
- R-3-hydroxy-cis-vaccenoyl-ACPs -> H2O + cis-vaccen-2-enoyl-ACPs in the chloroplast. 3-hydroxy cis vaccenoyl-[acp] dehydratase (EC 4.2.1.59), encoded by KAI7835759.1.

aerobic respiration II (cytochrome c) (yeast)
- Ubiquinols + 2 Cytochromes-C-Oxidized -> 2 H+ + Ubiquinones + 2 Cytochromes-C-Reduced in the mitochondrion. ubiquinol-cytochrome C oxidoreductase;cytochrome bc1 complex;ubiquinolmdashcytochrome-c reductase;cytochrome c reductase (EC 7.1.1.8), encoded by KAI7841420.1.
- Ubiquinones + succinate -> Ubiquinols + fumarate in the mitochondrion. succinate dehydrogenase;succinate:quinone oxidoreductase;succinate dehydrogenase (ubiquinone);succinate-ubiquinone reductase (EC 1.3.5.1), encoded by (KAI7835908.1 and KAI7836740.1) or KAI7844436.1.